Organism: Ectothiorhodosinus mongolicus. Proteins placed by automatic annotation (unreviewed entries).

Sub-pathway: protein N(6)-(lipoyl)lysine from octanoyl-[acyl-carrier-protein]
Step 1 of 2: lipoyl(octanoyl) transferase (EC 2.3.1.181). Genes: lipB (SAMN05216526_1479, A0A1R3W164)
  octanoyl-[ACP] + L-lysyl-[protein] = N(6)-octanoyl-L-lysyl-[protein] + holo-[ACP] + H(+) [RHEA:17665]
Step 2 of 2: lipoyl synthase (EC 2.8.1.8). Genes: lipA (SAMN05216526_0957, A0A1R3VV47)
  [[Fe-S] cluster scaffold protein carrying a second [4Fe-4S](2+) cluster] + N(6)-octanoyl-L-lysyl-[protein] + 2 oxidized [2Fe-2S]-[ferredoxin] + 2 S-adenosyl-L-methionine + 4 H(+) = [[Fe-S] cluster scaffold protein] + N(6)-[(R)-dihydrolipoyl]-L-lysyl-[protein] + 4 Fe(3+) + 2 hydrogen sulfide + 2 5'-deoxyadenosine + 2 L-methionine + 2 reduced [2Fe-2S]-[ferredoxin] [RHEA:16585]

Pathway: protein lipoylation via endogenous pathway (protein modification) in Ectothiorhodosinus mongolicus.
